Organism: Ooceraea biroi. Proteins placed by automatic annotation (unreviewed entries).

Sub-pathway: S-adenosyl-L-methionine from L-methionine
Step 1 of 1: methionine adenosyltransferase (EC 2.5.1.6). Genes: X777_07771 (A0A026X012)
  L-methionine + ATP + H2O = S-adenosyl-L-methionine + phosphate + diphosphate [RHEA:21080]

Pathway: S-adenosyl-L-methionine biosynthesis (amino-acid biosynthesis) in Ooceraea biroi.
